MapMan bin: Vesicle trafficking > post-Golgi trafficking > vesicle tethering > RAB5-RAB7-dependent pathway > RAB5 plant-specific effector (PUF2)
Species: Ceratophyllum demersum
Database: MapMan bin assignment (PLAZA 5.0)
Identifier: 22.3.4.5.4
Parent bin: Vesicle trafficking > post-Golgi trafficking > vesicle tethering > RAB5-RAB7-dependent pathway

Genes assigned to this bin (1):
- CDE02G0412
